Pathway: Pyrimidine metabolism - Pimelobacter simplex
KEGG pathway psim00240
Organism: Pimelobacter simplex (Prokaryotes > Bacteria > Actinomycetota > Pimelobacter)
Projected from a reference pathway through KEGG orthologs, so not all of it need apply to this organism.
Class: Metabolism > Nucleotide metabolism

## Pyrimidine deoxyribonucleotide biosynthesis, UDP => dTTP (module M00938, complete in this genome)
1. UDP => dUDP. dUDP + Thioredoxin disulfide + H2O <=> Thioredoxin + UDP (R02018, EC 1.17.4.1). Catalysed by ribonucleoside-diphosphate reductase alpha chain: KR76_27270, KR76_05790; ribonucleoside-diphosphate reductase beta chain: KR76_27265.
2. dUDP <=> dUTP. ATP + dUDP <=> ADP + dUTP (R02331, EC 2.7.4.6). Catalysed by nucleoside-diphosphate kinase: KR76_19555.
3. dUTP => dUMP. dUTP + H2O <=> dUMP + Diphosphate (R02100, EC 3.6.1.23). Catalysed by dUTP diphosphatase: KR76_11885.
4. dUMP => dTMP. dUMP + 5,10-Methylenetetrahydrofolate <=> Dihydrofolate + dTMP (R02101, EC 2.1.1.45). Catalysed by thymidylate synthase: KR76_15655.
5. dTMP => dTDP. ATP + dTMP <=> ADP + dTDP (R02094, EC 2.7.4.9). Catalysed by dTMP kinase: KR76_01685.
6. dTDP <=> dTTP. ATP + dTDP <=> ADP + dTTP (R02093, EC 2.7.4.6). Catalysed by nucleoside-diphosphate kinase: KR76_19555.

## Pyrimidine ribonucleotide biosynthesis, UMP => UDP/UTP,CDP/CTP (module M00052, complete in this genome)
1. UMP <=> UDP. ATP + UMP <=> ADP + UDP (R00158, EC 2.7.4.22). Catalysed by uridylate kinase: KR76_18155.
2. UDP <=> UTP. ATP + UDP <=> ADP + UTP (R00156, EC 2.7.4.6). Catalysed by nucleoside-diphosphate kinase: KR76_19555.
3. UTP => CTP. ATP + UTP + Ammonia <=> ADP + Orthophosphate + CTP (R00571, EC 6.3.4.2). Catalysed by CTP synthase: KR76_12580. Alternatively: ATP + UTP + L-Glutamine + H2O <=> ADP + Orthophosphate + CTP + L-Glutamate (R00573, EC 6.3.4.2). Catalysed by CTP synthase: KR76_12580.
4. CTP <=> CDP. ATP + CDP <=> ADP + CTP (R00570, EC 2.7.4.6). Catalysed by nucleoside-diphosphate kinase: KR76_19555.

## Deoxyribonucleotide biosynthesis, ADP/GDP/CDP/UDP => dATP/dGTP/dCTP/dUTP (module M00053, complete in this genome)
1. ADP => dADP. dADP + Thioredoxin disulfide + H2O <=> Thioredoxin + ADP (R02017, EC 1.17.4.1). Catalysed by ribonucleoside-diphosphate reductase alpha chain: KR76_27270, KR76_05790; ribonucleoside-diphosphate reductase beta chain: KR76_27265.
2. dADP => dATP. ATP + dADP <=> ADP + dATP (R01137, EC 2.7.4.6). Catalysed by nucleoside-diphosphate kinase: KR76_19555.
3. New starting compound: GDP => dGDP. dGDP + Thioredoxin disulfide + H2O <=> GDP + Thioredoxin (R02019, EC 1.17.4.1). Catalysed by ribonucleoside-diphosphate reductase alpha chain: KR76_27270, KR76_05790; ribonucleoside-diphosphate reductase beta chain: KR76_27265.
4. dGDP => dGTP. ATP + dGDP <=> ADP + dGTP (R01857, EC 2.7.4.6). Catalysed by nucleoside-diphosphate kinase: KR76_19555.
5. New starting compound: CDP => dCDP. dCDP + Thioredoxin disulfide + H2O <=> Thioredoxin + CDP (R02024, EC 1.17.4.1). Catalysed by ribonucleoside-diphosphate reductase alpha chain: KR76_27270, KR76_05790; ribonucleoside-diphosphate reductase beta chain: KR76_27265.
6. dCDP <=> dCTP. ATP + dCDP <=> ADP + dCTP (R02326, EC 2.7.4.6). Catalysed by nucleoside-diphosphate kinase: KR76_19555.
7. New starting compound: UDP => dUDP. Reaction R02018 (KR76_27270, KR76_05790, KR76_27265), as in step 1 of module M00938.
8. dUDP <=> dUTP. Reaction R02331 (KR76_19555), as in step 2 of module M00938.

## De novo pyrimidine biosynthesis, glutamine (+ PRPP) => UMP (module M00051, partly present)
1. L-Glutamine => Carbamoyl phosphate. 2 ATP + L-Glutamine + HCO3- + H2O <=> 2 ADP + Orthophosphate + L-Glutamate + Carbamoyl phosphate (R00575, EC 6.3.5.5). Catalysed by carbamoyl-phosphate synthase large subunit: KR76_14660; carbamoyl-phosphate synthase small subunit: KR76_14665.
2. Carbamoyl phosphate => N-Carbamoyl-L-aspartate. Carbamoyl phosphate + L-Aspartate <=> Orthophosphate + N-Carbamoyl-L-aspartate (R01397, EC 2.1.3.2). Catalysed by aspartate carbamoyltransferase catalytic subunit: KR76_14675.
3. N-Carbamoyl-L-aspartate <=> (S)-Dihydroorotate. (S)-Dihydroorotate + H2O <=> N-Carbamoyl-L-aspartate (R01993, EC 3.5.2.3). Catalysed by dihydroorotase: KR76_14670.
4. (S)-Dihydroorotate <=> Orotate. (S)-Dihydroorotate + Quinone <=> Orotate + Hydroquinone (R01868, EC 1.3.5.2). Catalysed by dihydroorotate dehydrogenase: KR76_14655.
5. Orotate + 5-Phospho-alpha-D-ribose 1-diphosphate <=> Orotidine 5'-phosphate. Orotidine 5'-phosphate + Diphosphate <=> Orotate + 5-Phospho-alpha-D-ribose 1-diphosphate (R01870, EC 2.4.2.10). Catalysed by orotate phosphoribosyltransferase: KR76_23655.
6. Orotidine 5'-phosphate => UMP. Orotidine 5'-phosphate <=> UMP + CO2 (R00965, EC 4.1.1.23). Catalysed by orotidine-5'-phosphate decarboxylase: KR76_14645.

## Further reactions
* 3-Ureidopropionate => beta-Alanine. 3-Ureidopropionate + H2O <=> beta-Alanine + CO2 + Ammonia (R00905, EC 3.5.1.6). Catalysed by beta-ureidopropionase / N-carbamoyl-L-amino-acid hydrolase: KR76_15470.
* (R)-3-Ureidoisobutyrate => (R)-3-Amino-2-methylpropanoate. (R)-3-Ureidoisobutyrate + H2O <=> (R)-3-Amino-2-methylpropanoate + CO2 + Ammonia (R04666, EC 3.5.1.6). Catalysed by beta-ureidopropionase / N-carbamoyl-L-amino-acid hydrolase: KR76_15470.
* (Z)-3-Ureidoacrylate peracid => (Z)-3-Peroxyaminoacrylate. (Z)-3-Ureidoacrylate peracid + H2O <=> (Z)-3-Peroxyaminoacrylate + Carbamate (R09947, EC 3.5.1.110). Catalysed by ureidoacrylate peracid hydrolase: KR76_24890.
* Uracil => UMP. UMP + Diphosphate <=> Uracil + 5-Phospho-alpha-D-ribose 1-diphosphate (R00966, EC 2.4.2.9). Catalysed by uracil phosphoribosyltransferase: KR76_24740; pyrimidine operon attenuation protein / uracil phosphoribosyltransferase: KR76_14680.
* Barbiturate <=> 3-Oxo-3-ureidopropanoate. Barbiturate + H2O <=> 3-Oxo-3-ureidopropanoate (R02139, EC 3.5.2.1). Catalysed by barbiturase: KR76_07390.
* Uracil <=> Pseudouridine 5'-phosphate. Uracil + D-Ribose 5-phosphate <=> Pseudouridine 5'-phosphate + H2O (R01055, EC 4.2.1.70). Catalysed by pseudouridylate synthase: KR76_07665.
* Uridine <=> Uracil. Uridine + Orthophosphate <=> Uracil + alpha-D-Ribose 1-phosphate (R01876, EC 2.4.2.2). Catalysed by purine/pyrimidine-nucleoside phosphorylase: KR76_05820.
* 5-Methylbarbiturate <=> 3-Oxo-3-ureidoisobutyrate. 5-Methylbarbiturate + H2O <=> 3-Oxo-3-ureidoisobutyrate (R10777, EC 3.5.2.1). Catalysed by barbiturase: KR76_07390.
* dUMP => dUDP. ATP + dUMP <=> ADP + dUDP (R02098, EC 2.7.4.9). Catalysed by dTMP kinase: KR76_01685.
* Deoxyuridine => dUMP. ATP + Deoxyuridine <=> ADP + dUMP (R02099, EC 2.7.1.21). Catalysed by thymidine kinase: KR76_16500.
* Deoxyuridine <=> Uracil. Deoxyuridine + Orthophosphate <=> Uracil + 2-Deoxy-D-ribose 1-phosphate (R02484, EC 2.4.2.4). Catalysed by thymidine phosphorylase: KR76_07305.
* Thymidine => dTMP. ATP + Thymidine <=> ADP + dTMP (R01567, EC 2.7.1.21). Catalysed by thymidine kinase: KR76_16500.
* Thymidine <=> Thymine + 2-Deoxy-D-ribose 1-phosphate. Thymidine + Orthophosphate <=> Thymine + 2-Deoxy-D-ribose 1-phosphate (R01570, EC 2.4.2.2, 2.4.2.4). Catalysed by thymidine phosphorylase: KR76_07305; purine/pyrimidine-nucleoside phosphorylase: KR76_05820.
* dTTP => dTMP. dTTP + H2O <=> dTMP + Diphosphate (R11323, EC 3.6.1.-). Catalysed by nucleoside triphosphate pyrophosphatase: KR76_20095.
* Ureidoacrylate => Aminoacrylate + Carbamate. Ureidoacrylate + H2O <=> Aminoacrylate + Carbamate (R09980, EC 3.5.1.110). Catalysed by ureidoacrylate peracid hydrolase: KR76_24890.
* UTP => UMP. UTP + H2O <=> UMP + Diphosphate (R00662, EC 3.6.1.-). Catalysed by nucleoside triphosphate pyrophosphatase: KR76_20095.
* CTP => CMP. CTP + H2O <=> CMP + Diphosphate (R00515, EC 3.6.1.-). Catalysed by nucleoside triphosphate pyrophosphatase: KR76_20095.
* Cytosine => Uracil. Cytosine + H2O <=> Uracil + Ammonia (R00974, EC 3.5.4.1). Catalysed by cytosine/creatinine deaminase: KR76_25205; cytosine/creatinine deaminase: KR76_23370.
* Cytosine <=> Cytidine. Cytidine + Orthophosphate <=> Cytosine + alpha-D-Ribose 1-phosphate (R02296, EC 2.4.2.2). Catalysed by purine/pyrimidine-nucleoside phosphorylase: KR76_05820.
* CMP <=> CDP. ATP + CMP <=> ADP + CDP (R00512, EC 2.7.4.25). Catalysed by CMP/dCMP kinase: KR76_12655.
* dCMP <=> dCDP. ATP + dCMP <=> ADP + dCDP (R01665, EC 2.7.4.25). Catalysed by CMP/dCMP kinase: KR76_12655.
* 2'-Deoxy-5-hydroxymethylcytidine-5'-diphosphate => 2'-Deoxy-5-hydroxymethylcytidine-5'-triphosphate. 2'-Deoxy-5-hydroxymethylcytidine-5'-diphosphate + ATP <=> 2'-Deoxy-5-hydroxymethylcytidine-5'-triphosphate + ADP (R00139, EC 2.7.4.6). Catalysed by nucleoside-diphosphate kinase: KR76_19555.
* Deoxycytidine => Deoxyuridine. Deoxycytidine + H2O <=> Deoxyuridine + Ammonia (R02485, EC 3.5.4.5). Catalysed by cytidine deaminase: KR76_07295.
* dCTP => dUTP. dCTP + H2O <=> dUTP + Ammonia (R02325, EC 3.5.4.13). Catalysed by dCTP deaminase: KR76_24160.
* Cytidine => Uridine. Cytidine + H2O <=> Uridine + Ammonia (R01878, EC 3.5.4.5). Catalysed by cytidine deaminase: KR76_07295.
* 5-Methylcytosine => Thymine. 5-Methylcytosine + H2O <=> Thymine + Ammonia (R01411, EC 3.5.4.1). Catalysed by cytosine/creatinine deaminase: KR76_25205; cytosine/creatinine deaminase: KR76_23370.

## Compounds on the reference map, across all species
UDP; DNA; RNA; CMP; CTP; L-Glutamine; UTP; Urea; beta-Alanine; UMP; Uracil; CDP; 5-Phospho-alpha-D-ribose 1-diphosphate; Carbamoyl phosphate; Thymine; Thymidine; 3-Oxopropanoate; dCMP; Orotate; Uridine; (S)-Dihydroorotate; dTDP; dTMP; dUMP; Cytosine; Malonate; 5,6-Dihydrouracil; N-Carbamoyl-L-aspartate; dCTP; dTTP; dUTP; Cytidine; Deoxyuridine; 2-Deoxy-D-ribose 1-phosphate; dCDP; Barbiturate; Deoxycytidine; 3',5'-Cyclic CMP; 3-Hydroxypropanoate; Orotidine 5'-phosphate; Pseudouridine 5'-phosphate; (R)-3-Amino-2-methylpropanoate; dUDP; 3'-UMP; Carbamate; Pseudouridine; Methylmalonate; 2',3'-Cyclic CMP; 2',3'-Cyclic UMP; 5-Methylcytosine; 3-Ureidopropionate; 5-Hydroxymethyldeoxycytidylate; 5-Methylbarbiturate; 3'-CMP; P1,P4-Bis(5'-uridyl) tetraphosphate; 2'-Deoxy-5-hydroxymethylcytidine-5'-diphosphate; 2'-Deoxy-5-hydroxymethylcytidine-5'-triphosphate; 3-Oxo-3-ureidopropanoate; (Z)-3-Ureidoacrylate peracid; (Z)-3-Peroxyaminoacrylate; Aminoacrylate; Ureidoacrylate; 3-Oxo-3-ureidoisobutyrate; (R)-5,6-Dihydrothymine; (R)-3-Ureidoisobutyrate; 3',5'-Cyclic UMP

## Modules complete in this genome
* Pyrimidine ribonucleotide biosynthesis, UMP => UDP/UTP,CDP/CTP (M00052)
* Deoxyribonucleotide biosynthesis, ADP/GDP/CDP/UDP => dATP/dGTP/dCTP/dUTP (M00053)
* Pyrimidine deoxyribonucleotide biosynthesis, UDP => dTTP (M00938)

## Related pathways
* Pentose phosphate pathway; Arginine biosynthesis; Alanine, aspartate and glutamate metabolism; Valine, leucine and isoleucine degradation; beta-Alanine metabolism
